Organism: Calamus simplicifolius
Source: MapMan bin assignment (PLAZA 5.0)

Genes assigned to this bin (5):
CALSI_Maker00036900, CALSI_Maker00031194, CALSI_Maker00031006, CALSI_Maker00001785, CALSI_Maker00001783

MapMan bin: Lipid metabolism > glycerolipid biosynthesis > phosphatidylglycerol > CDP-diacylglycerol synthase
Identifier: 5.2.7.1
Parent bin: Lipid metabolism > glycerolipid biosynthesis > phosphatidylglycerol
